One subsystem of EMBL GEMs Kriegella aquimaris DSM 19886, a genome-scale metabolic model of Kriegella aquimaris DSM 19886: 12 reactions and 20 genes.
The model file names no subsystems; reactions are grouped by the subsystem or pathway that their identifiers have in BiGG, VMH, KEGG or MetaCyc, so a group may be only a fragment of its pathway.

1. Aspartate kinase, EC 2.7.2.4
   L-Aspartate + ATP <-> 4-Phospho-L-aspartate + ADP  (cytosol)
   Genes: WP_089891626.1 or WP_089895498.1

2. Aspartate-semialdehyde dehydrogenase, EC 1.2.1.11
   L-Aspartate 4-semialdehyde + NADP+ + Phosphate <-> 4-Phospho-L-aspartate + H+ + NADPH  (cytosol)
   Genes: WP_089886449.1

3. L-allo-threonine dehydrogenase, EC 1.1.1.381
   L-Allo-threonine + NADP+ <-> L-2-Amino-3-oxobutanoate + H+ + NADPH  (cytosol)
   Genes: WP_089887098.1

4. Homoserine dehydrogenase (NADPH), EC 1.1.1.3
   L-Homoserine + NADP+ <-> L-Aspartate 4-semialdehyde + H+ + NADPH  (cytosol)
   Genes: WP_089895498.1

5. Dihydrodipicolinate synthase
   L-Aspartate 4-semialdehyde + Pyruvate -> 2,3-Dihydrodipicolinate + H+ + 2 H2O  (cytosol)
   Genes: WP_089884084.1 or WP_089884656.1 or WP_089885554.1 or WP_089891287.1 or WP_089893290.1

6. Dihydrodipicolinate reductase (NADPH), EC 1.3.1.26
   2,3-Dihydrodipicolinate + H+ + NADPH -> NADP+ + 2,3,4,5-Tetrahydrodipicolinate  (cytosol)
   Genes: WP_089885377.1

7. Tetrahydrodipicolinate succinylase, EC 2.3.1.117
   H2O + Succinyl-CoA + 2,3,4,5-Tetrahydrodipicolinate -> CoA + N-Succinyl-2-L-amino-6-oxoheptanedioate  (cytosol)
   Genes: WP_089889041.1 or WP_089895674.1

8. Succinyldiaminopimelate transaminase, EC 2.6.1.17
   2-Oxoglutarate + N-Succinyl-LL-2,6-diaminoheptanedioate <-> L-Glutamate + N-Succinyl-2-L-amino-6-oxoheptanedioate  (cytosol)
   Genes: WP_089888472.1

9. Succinyl-diaminopimelate desuccinylase, EC 3.5.1.18
   H2O + N-Succinyl-LL-2,6-diaminoheptanedioate -> LL-2,6-Diaminoheptanedioate + Succinate  (cytosol)
   Genes: WP_089886847.1 or WP_089887497.1

10. Diaminopimelate epimerase, EC 5.1.1.7
   LL-2,6-Diaminoheptanedioate <-> Meso-2,6-Diaminoheptanedioate  (cytosol)
   Genes: WP_089885604.1

11. Diaminopimelate decarboxylase, EC 4.1.1.20
   Meso-2,6-Diaminoheptanedioate + H+ -> CO2 + L-Lysine  (cytosol)
   Genes: WP_089893585.1 or WP_089895261.1

12. Threonine synthase, EC 4.2.3.1
   H2O + O-Phospho-L-homoserine -> Phosphate + L-Threonine  (cytosol)
   Genes: WP_089892085.1 or WP_089895494.1

Subsystem: Threonine and Lysine Metabolism